Target: Krt10
Organism: Mus musculus (translated from human by orthology)
Identifier: A2A513

Regulation collected from pathway and interaction resources:
- Akt1 (RAC-alpha serine/threonine-protein kinase) acts on Krt10 [HPRD, InnateDB, Lit-BM-17, PhosphoPoint; PMID 11585925]
- Prkcz (Protein kinase C zeta type) acts on Krt10 [HPRD, InnateDB, PhosphoPoint; PMID 11585925]
- Cebpa (CCAAT/enhancer-binding protein alpha) induces transcription of Krt10 [ExTRI, NTNU.Curated; PMID 10588870]
- Foxp3 (Forkhead box protein P3) regulates transcription of Krt10 [HTRIdb; PMID 20554955]
- Hoxa7 (Homeobox protein Hox-A7) induces transcription of Krt10 [SIGNOR, TRRUST, DoRothEA confidence D; PMID 11435435]
- Med1 (Mediator of RNA polymerase II transcription subunit 1) induces transcription of Krt10 [GOA; PMID 17082781]
- Pax6 (Paired box protein Pax-6) represses transcription of Krt10 [Pavlidis2021; PMID 27818314]
- Binding partners, no direction known: Krt1 [HINT, IntAct; PMID 27595935, 31036554, 32226330]; Smad3 [HPRD, SPIKE; PMID 15527767, 17145710]